# Toluene degradation - Methylorubrum sp. GM97
KEGG pathway metq00623
Organism: Methylorubrum sp. GM97 (Prokaryotes > Bacteria > Alphaproteobacteria > Methylorubrum)
Projected from a reference pathway through KEGG orthologs, so not all of it need apply to this organism.
Only part of this genome's gene assignments is listed here.
Class: Metabolism > Xenobiotics biodegradation and metabolism

Reactions
- 3-Chloro-2-methyldienelactone => 3-Chloro-2-methylmaleylacetate. 3-Chloro-2-methyldienelactone + H2O <=> 3-Chloro-2-methylmaleylacetate (R09220, EC 3.1.1.45). Catalysed by carboxymethylenebutenolidase: MSPGM_18420.
- 2-Chloro-5-methyl-cis-dienelactone => 2-Chloro-5-methylmaleylacetate. 2-Chloro-5-methyl-cis-dienelactone + H2O <=> 2-Chloro-5-methylmaleylacetate (R09222, EC 3.1.1.45). Catalysed by carboxymethylenebutenolidase: MSPGM_18420.
